MapMan bin: Nucleotide metabolism > pyrimidines > catabolism > pseudouridine catabolic pathway
Species: Chenopodium quinoa
Database: MapMan bin assignment (PLAZA 5.0)
Identifier: 6.2.4.7
Parent bin: Nucleotide metabolism > pyrimidines > catabolism
Child terms with annotated genes: Nucleotide metabolism > pyrimidines > catabolism > pseudouridine catabolic pathway > pseudouridine kinase (PUKI) (2); Nucleotide metabolism > pyrimidines > catabolism > pseudouridine catabolic pathway > pseudouridine monophosphate glycosylase (PUMY) (2)

Nucleotide metabolism > pyrimidines > catabolism > pseudouridine catabolic pathway > pseudouridine kinase (PUKI) (2):
- AUR62011353
- AUR62016709

Nucleotide metabolism > pyrimidines > catabolism > pseudouridine catabolic pathway > pseudouridine monophosphate glycosylase (PUMY) (2):
- AUR62039839
- LOC110736274 (pseudouridine-5'-phosphate glycosidase-like)
